Glutamine biosynthesis in Kineosporiaceae bacterium SCSIO 59966

Genome GCA_020881835.1 (Actinomycetota); 6 of 6 orthologous groups present.

- GdhA, Glutamate dehydrogenase (COG0334; EC 1.4.1.2;EC 1.4.1.4): HJG43_13245 (UER55342.1, 467 aa), HJG43_13285 (UER55973.1, 444 aa)
- GlnA, Glutamine synthetase (COG0174; EC 6.3.1.2): HJG43_09020 (UER54658.1, 474 aa), HJG43_09130 (UER54678.1, 448 aa)
- GltB1, Glutamate synthase domain 1 (COG0067; EC 1.4.1.13): HJG43_06495 (UER54249.1, 1529 aa)
- GltB2, Glutamate synthase domain 2 (COG0069; EC 1.4.1.13): HJG43_06495 (UER54249.1, 1529 aa)
- GltB3, Glutamate synthase domain 3 (COG0070; EC 1.4.1.13): HJG43_06495 (UER54249.1, 1529 aa)
- GltD, NADPH-dependent glutamate synthase small chain (COG0493; EC 1.4.1.13): HJG43_06500 (UER54250.1, 490 aa), HJG43_12190 (UER55942.1, 475 aa)
